Solute transport > channels > calcium-dependent anion channel (Ca-ClC)
Durio zibethinus, MapMan bin assignment (PLAZA 5.0)

Identifier: 24.3.14
Parent bin: Solute transport > channels

Genes assigned to this bin (2):
- Duzib192G0301
- Duzib235G0012
